RNA degradation - Paenibacillus rhizovicinus
KEGG pathway prz03018
Organism: Paenibacillus rhizovicinus (Prokaryotes > Bacteria > Bacilli > Paenibacillus)
Derived from the reference map by orthology, which does not show that the pathway is active here.
Class: Genetic Information Processing > Folding, sorting and degradation

## Genes
pfkA (GZH47_06845): 6-phosphofructokinase [K00850; EC 2.7.1.11]
ppk1 (GZH47_07010): polyphosphate kinase 1 [K00937; EC 2.7.4.1]
pnp (GZH47_03670): polyribonucleotide nucleotidyltransferase [K00962; EC 2.7.7.8]
eno (GZH47_14695): phosphopyruvate hydratase [K01689; EC 4.2.1.11]
rho (GZH47_14950): transcription termination factor Rho [K03628]
recQ (GZH47_06985): DNA helicase RecQ [K03654; EC 5.6.2.4]
hfq (GZH47_29270): RNA chaperone Hfq [K03666]
dnaK (GZH47_06080): molecular chaperone DnaK [K04043]
groL (GZH47_21015): chaperonin GroEL [K04077; EC 5.6.1.7]
GZH47_06815: DEAD/DEAH box helicase [K05592; EC 5.6.2.7]
GZH47_17350: DEAD/DEAH box helicase [K05592; EC 5.6.2.7]
GZH47_17515: DEAD/DEAH box helicase [K05592; EC 5.6.2.7]
GZH47_22995: DEAD/DEAH box helicase [K05592; EC 5.6.2.7]
GZH47_23100: DEAD/DEAH box helicase [K11927; EC 5.6.2.7]
rnr (GZH47_14665): ribonuclease R [K12573; EC 3.1.13.1]
GZH47_03625: ribonuclease J [K12574; EC 3.1.-.-]
rny (GZH47_03540): ribonucrease Y [K18682; EC 3.1.-.-]
